Organism: Xenopus tropicalis

Receptors in cell-cell communication lists:
npr3: listed by ConnectomeDB2025; inferred from the human pair; PMID 17951249
ptpru: listed by ConnectomeDB2025; inferred from the human pair; PMID 36178190

Ligand: ostn